LPS core biosynthesis in Paracoccus jeotgali

Class: Bacterial outer membrane biogenesis. Proteins placed by automatic annotation (unreviewed entries).

Member: lipid IVA 3-deoxy-D-manno-octulosonic acid transferase (EC 2.4.99.12). Genes: CYR75_14755 (A0A2K9MIC6), CYR75_03200 (A0A2K9MKC5)
  lipid IVA (E. coli) + CMP-3-deoxy-beta-D-manno-octulosonate = alpha-Kdo-(2->6)-lipid IVA (E. coli) + CMP + H(+) [RHEA:28066]
